Organism: Pyrenophora seminiperda CCB06. Proteins placed by automatic annotation (unreviewed entries).

Other members. Genes: GMOD_00005124 (A0A3M7LUX7), GMOD_00001402 (A0A3M7LZ01), GMOD_00008912 (A0A3M7M6F5), GMOD_00000267 (A0A3M7M6T9), GMOD_00005948 (A0A3M7MA45), GMOD_00007700 (A0A3M7MDT7), GMOD_00007753 (A0A3M7ME12), GMOD_00009684 (A0A3M7MEI4), GMOD_00008981 (A0A3M7MFA6), GMOD_00009481 (A0A3M7MGS9)

Pathway: protein ubiquitination (protein modification) in Pyrenophora seminiperda CCB06.
